One subsystem of EMBL GEMs Atopococcus tabaci DSM 17538, a genome-scale metabolic model of Atopococcus tabaci DSM 17538: 83 reactions and 33 genes.
The model file names no subsystems; reactions are grouped by the subsystem or pathway that their identifiers have in BiGG, VMH, KEGG or MetaCyc, so a group may be only a fragment of its pathway.

- 1,2-Diacyl-sn-glycerol (didodecanoyl, n-C12:0) [periplasm] => 1,2-Diacyl-sn-glycerol (didodecanoyl, n-C12:0) [cytosol]. 1,2 diacylglycerol transport via flipping (periplasm to cytoplasm, n-C12:0), no gene assigned.
- 1,2-Diacyl-sn-glycerol (dihexadec-9-enoyl, n-C16:1) [periplasm] => 1,2-Diacyl-sn-glycerol (dihexadec-9-enoyl, n-C16:1) [cytosol]. 1,2 diacylglycerol transport via flipping (periplasm to cytoplasm, n-C16:1), no gene assigned.
- ATP [cytosol] + H2O [cytosol] + 1,4-alpha-D-glucan [periplasm] => 1,4-alpha-D-glucan [cytosol] + ADP [cytosol] + H+ [cytosol] + Phosphate [cytosol]. 1,4-alpha-D-glucan transport via ABC system (periplasm), no gene assigned.
- 2-dodecanoyl-sn-glycerol 3-phosphate [periplasm] => 2-dodecanoyl-sn-glycerol 3-phosphate [cytosol]. 2-Acyl-sn-glycero-3-phosphatidate (n-C12:0) transporter via facilitated diffusion (periplasm), no gene assigned.
- 2-tetradecanoyl-sn-glycerol 3-phosphate [periplasm] => 2-tetradecanoyl-sn-glycerol 3-phosphate [cytosol]. 2-Acyl-sn-glycero-3-phosphatidate (n-C14:0) transporter via facilitated diffusion (periplasm), no gene assigned.
- 2-hexadecanoyl-sn-glycerol 3-phosphate [periplasm] => 2-hexadecanoyl-sn-glycerol 3-phosphate [cytosol]. 2-Acyl-sn-glycero-3-phosphatidate (n-C16:0) transporter via facilitated diffusion (periplasm), no gene assigned.
- 2-hexadec-9-enoyl-sn-glycerol 3-phosphate [periplasm] => 2-hexadec-9-enoyl-sn-glycerol 3-phosphate [cytosol]. 2-Acyl-sn-glycero-3-phosphatidate (n-C16:1) transporter via facilitated diffusion (periplasm), no gene assigned.
- 2-octadecanoyl-sn-glycerol 3-phosphate [periplasm] => 2-octadecanoyl-sn-glycerol 3-phosphate [cytosol]. 2-Acyl-sn-glycero-3-phosphatidate (n-C18:0) transporter via facilitated diffusion (periplasm), no gene assigned.
- 2-octadec-11-enoyl-sn-glycerol 3-phosphate [periplasm] => 2-octadec-11-enoyl-sn-glycerol 3-phosphate [cytosol]. 2-Acyl-sn-glycero-3-phosphatidate (n-C18:1) transporter via facilitated diffusion (periplasm), no gene assigned.
- 2-Acyl-sn-glycero-3-phosphoethanolamine (n-C12:0) [periplasm] => 2-Acyl-sn-glycero-3-phosphoethanolamine (n-C12:0) [cytosol]. 2-Acyl-sn-glycero-3-phosphoethanolamine (n-C12:0) transporter via facilitated diffusion (periplasm), no gene assigned.
- 2-Acyl-sn-glycero-3-phosphoethanolamine (n-C14:0) [periplasm] => 2-Acyl-sn-glycero-3-phosphoethanolamine (n-C14:0) [cytosol]. 2-Acyl-sn-glycero-3-phosphoethanolamine (n-C14:0) transporter via facilitated diffusion (periplasm), no gene assigned.
- 2-Acyl-sn-glycero-3-phosphoethanolamine (n-C14:1) [periplasm] => 2-Acyl-sn-glycero-3-phosphoethanolamine (n-C14:1) [cytosol]. 2-Acyl-sn-glycero-3-phosphoethanolamine (n-C14:1) transporter via facilitated diffusion (periplasm), no gene assigned.
- 2-Acyl-sn-glycero-3-phosphoethanolamine (n-C16:0) [periplasm] => 2-Acyl-sn-glycero-3-phosphoethanolamine (n-C16:0) [cytosol]. 2-Acyl-sn-glycero-3-phosphoethanolamine (n-C16:0) transporter via facilitated diffusion (periplasm), no gene assigned.
- 2-Acyl-sn-glycero-3-phosphoethanolamine (n-C18:0) [periplasm] => 2-Acyl-sn-glycero-3-phosphoethanolamine (n-C18:0) [cytosol]. 2-Acyl-sn-glycero-3-phosphoethanolamine (n-C18:0) transporter via facilitated diffusion (periplasm), no gene assigned.
- 2-Acyl-sn-glycero-3-phosphoethanolamine (n-C18:1) [periplasm] => 2-Acyl-sn-glycero-3-phosphoethanolamine (n-C18:1) [cytosol]. 2-Acyl-sn-glycero-3-phosphoethanolamine (n-C18:1) transporter via facilitated diffusion (periplasm), no gene assigned.
- 2-Oxobutanoate [cytosol] + H+ [cytosol] => H+ [periplasm] + 2-Oxobutanoate [periplasm]. 2-oxobutanoate transport out via proton symport (periplasm), no gene assigned.
- H+ [periplasm] + 4-Hydroxyphenylacetate [periplasm] => H+ [cytosol] + 4-Hydroxyphenylacetate [cytosol]. 4 hydroxyphenylacetate transport in via proton symport periplasm, encoded by WP_028274020.1.
- H+ [periplasm] + 4-Hydroxy-L-threonine [periplasm] <=> 4-Hydroxy-L-threonine [cytosol] + H+ [cytosol]. 4-hydroxy-L-threonine transport, no gene assigned.
- 5-Dehydro-D-gluconate [periplasm] + H+ [periplasm] <=> 5-Dehydro-D-gluconate [cytosol] + H+ [cytosol]. 5-Dehydro-D-gluconate transport via proton symport, reversible (periplasm), no gene assigned.
- Phosphoenolpyruvate [cytosol] + N-Acetylmuramate [periplasm] => N-acetylmuramate 6-phosphate [cytosol] + Pyruvate [cytosol]. N-acetylmuramate transport via PEP:Pyr PTS (periplasm), no gene assigned.
- Acetate [periplasm] + Sodium [periplasm] <=> Acetate [cytosol] + Sodium [cytosol]. Na+/Acetate symport (periplasm), no gene assigned.
- Adenine [periplasm] + H+ [periplasm] <=> Adenine [cytosol] + H+ [cytosol]. Adenine transport via proton symport (reversible) (periplasm), encoded by WP_028273820.1 or WP_028273978.1.
- ATP [cytosol] + H2O [cytosol] + L-Arginine [periplasm] => ADP [cytosol] + L-Arginine [cytosol] + H+ [cytosol] + Phosphate [cytosol]. L-arginine transport via ABC system (periplasm) (EC 3.6.3.21), encoded by WP_028273640.1 and WP_084172178.1.
- L-Aspartate [periplasm] + H+ [periplasm] => L-Aspartate [cytosol] + H+ [cytosol]. L-aspartate transport in via proton symport (periplasm), encoded by WP_028273612.1.
- Butyrate (n-C4:0) [periplasm] + H+ [periplasm] <=> Butyrate (n-C4:0) [cytosol] + H+ [cytosol]. Butyrate transport via proton symport, reversible (periplasm), no gene assigned.
- Phosphoenolpyruvate [cytosol] + Cellobiose [extracellular space] => Pyruvate [cytosol] + 6pgg c [cytosol]. Cellobiose transport via PEPPyr PTS, encoded by (WP_028274094.1 and WP_028274095.1 and WP_051258355.1) or (WP_028274094.1 and WP_028274095.1 and WP_028274564.1 and WP_028274565.1 and WP_051258355.1).
- CO2 [periplasm] <=> CO2 [cytosol]. CO2 transporter via diffusion (periplasm), spontaneous (no gene).
- L-Carnitine [periplasm] + H+ [periplasm] <=> L-Carnitine [cytosol] + H+ [cytosol]. L-carnitine outward transport (H+ antiport), no gene assigned.
- Gamma-butyrobetaine [cytosol] + L-Carnitine [periplasm] => L-Carnitine [cytosol] + Gamma-butyrobetaine [periplasm]. Carnitine/butyrobetaine antiporter (periplasm), no gene assigned.
- D-Alanine [periplasm] + H+ [periplasm] => D-Alanine [cytosol] + H+ [cytosol]. D-alanine transport in via proton symport (periplasm), no gene assigned.
- H+ [periplasm] + D Arabinose [cytosol] => H+ [cytosol] + D Arabinose [periplasm]. D-arabinose transport via proton antiport (periplasm), encoded by WP_028273839.1.
- 2-Dehydro-3-deoxy-D-gluconate [periplasm] + H+ [periplasm] <=> 2-Dehydro-3-deoxy-D-gluconate [cytosol] + H+ [cytosol]. 2-dehydro-3-deoxy-D-gluconate transport via proton symport, reversible (periplasm), encoded by WP_084172035.1.
- Ethanol [periplasm] <=> Ethanol [cytosol]. Ethanol reversible transport via diffusion (periplasm), spontaneous (no gene).
- GTP [cytosol] + H2O [cytosol] + Fe3+ [periplasm] => Fe3+ [cytosol] + GDP [cytosol] + H+ [cytosol] + Phosphate [cytosol]. Iron (III) transport via ABC system (GTP) (periplasm), no gene assigned.
- D-Galacturonate [periplasm] + H+ [periplasm] <=> D-Galacturonate [cytosol] + H+ [cytosol]. D-galacturonate transport via proton symport, reversible (periplasm), no gene assigned.
- D-Gluconate [periplasm] + H+ [periplasm] <=> D-Gluconate [cytosol] + H+ [cytosol]. D-gluconate transport via proton symport, reversible (periplasm), encoded by WP_028273730.1.
- D-Glucuronate [periplasm] + H+ [periplasm] <=> D-Glucuronate [cytosol] + H+ [cytosol]. D-glucuronate transport via proton symport, reversible (periplasm), no gene assigned.
- ATP [cytosol] + H2O [cytosol] + L-Glutamine [periplasm] => ADP [cytosol] + L-Glutamine [cytosol] + H+ [cytosol] + Phosphate [cytosol]. L-glutamine transport via ABC system (periplasm) (EC 3.6.3.21), encoded by WP_028273640.1 and WP_084172178.1.
- L-Glutamate [periplasm] + H+ [periplasm] <=> L-Glutamate [cytosol] + H+ [cytosol]. L-glutamate transport via proton symport, reversible (periplasm), encoded by WP_028273612.1.
- Glycerol [cytosol] <=> Glycerol [periplasm]. Glycerol transport via channel (periplasm), spontaneous (no gene).
- Guanine [periplasm] + H+ [periplasm] => Guanine [cytosol] + H+ [cytosol]. Guanine transport in via proton symport (periplasm), encoded by WP_028273978.1.
- H2O [periplasm] <=> H2O [cytosol]. H2O transport via diffusion (periplasm), encoded by WP_035445412.1 (can also be spontaneous).
- H2 [periplasm] <=> H2 [cytosol]. Hydrogen transport diffusion (periplasm), spontaneous (no gene).
- ATP [cytosol] + H2O [cytosol] + L-Histidine [periplasm] => ADP [cytosol] + H+ [cytosol] + L-Histidine [cytosol] + Phosphate [cytosol]. L-histidine transport via ABC system (periplasm) (EC 3.6.3.21), encoded by WP_028273640.1 and WP_084172178.1.
- H+ [periplasm] + Hypoxanthine [periplasm] => H+ [cytosol] + Hypoxanthine [cytosol]. Hypoxanthine transport in via proton symport (periplasm), encoded by WP_028273978.1.
- ATP [cytosol] + H2O [cytosol] + L-Isoleucine [periplasm] => ADP [cytosol] + H+ [cytosol] + L-Isoleucine [cytosol] + Phosphate [cytosol]. L-isoleucine transport via ABC system (periplasm), no gene assigned.
- ATP [cytosol] + H2O [cytosol] + L-Leucine [periplasm] => ADP [cytosol] + H+ [cytosol] + L-Leucine [cytosol] + Phosphate [cytosol]. L-leucine transport via ABC system (periplasm), encoded by WP_028274634.1 and WP_028274635.1 and WP_028274636.1 and WP_028274637.1.
- ATP [cytosol] + H2O [cytosol] + L-Lysine [periplasm] => ADP [cytosol] + H+ [cytosol] + L-Lysine [cytosol] + Phosphate [cytosol]. L-lysine transport via ABC system (periplasm) (EC 3.6.3.21), encoded by WP_028273640.1 and WP_084172178.1.
- Methanol [periplasm] <=> Methanol [cytosol]. Methanol reversible transport via diffusion (periplasm), spontaneous (no gene).
- ATP [cytosol] + H2O [cytosol] + 1,2-didodecanoyl-sn-glycerol 3-phosphate [cytosol] => ADP [cytosol] + H+ [cytosol] + Phosphate [cytosol] + 1,2-didodecanoyl-sn-glycerol 3-phosphate [periplasm]. Phosphatidate transport via ABC system (n-C12:0, periplasm), encoded by WP_028273598.1 or WP_051258509.1.
- ATP [cytosol] + H2O [cytosol] + 1,2-ditetradecanoyl-sn-glycerol 3-phosphate [cytosol] => ADP [cytosol] + H+ [cytosol] + Phosphate [cytosol] + 1,2-ditetradecanoyl-sn-glycerol 3-phosphate [periplasm]. Phosphatidate transport via ABC system (n-C14:0, periplasm), encoded by WP_028273598.1 or WP_051258509.1.
- ATP [cytosol] + H2O [cytosol] + 1,2-dihexadecanoyl-sn-glycerol 3-phosphate [cytosol] => ADP [cytosol] + H+ [cytosol] + Phosphate [cytosol] + 1,2-dihexadecanoyl-sn-glycerol 3-phosphate [periplasm]. Phosphatidate transport via ABC system (n-C16:0, periplasm), encoded by WP_028273598.1 or WP_051258509.1.
- ATP [cytosol] + H2O [cytosol] + 1,2-dihexadec-9-enoyl-sn-glycerol 3-phosphate [cytosol] => ADP [cytosol] + H+ [cytosol] + Phosphate [cytosol] + 1,2-dihexadec-9-enoyl-sn-glycerol 3-phosphate [periplasm]. Phosphatidate transport via ABC system (n-C16:1, periplasm), encoded by WP_028273598.1 or WP_051258509.1.
- ATP [cytosol] + H2O [cytosol] + 1,2-dioctadecanoyl-sn-glycerol 3-phosphate [cytosol] => ADP [cytosol] + H+ [cytosol] + Phosphate [cytosol] + 1,2-dioctadecanoyl-sn-glycerol 3-phosphate [periplasm]. Phosphatidate transport via ABC system (n-C18:0, periplasm), encoded by WP_028273598.1 or WP_051258509.1.
- ATP [cytosol] + H2O [cytosol] + 1,2-dioctadec-11-enoyl-sn-glycerol 3-phosphate [cytosol] => ADP [cytosol] + H+ [cytosol] + Phosphate [cytosol] + 1,2-dioctadec-11-enoyl-sn-glycerol 3-phosphate [periplasm]. Phosphatidate transport via ABC system (n-C18:1, periplasm), encoded by WP_028273598.1 or WP_051258509.1.
- ATP [cytosol] + H2O [cytosol] + Phosphatidylethanolamine (didodecanoyl, n-C12:0) [cytosol] => ADP [cytosol] + H+ [cytosol] + Phosphate [cytosol] + Phosphatidylethanolamine (didodecanoyl, n-C12:0) [periplasm]. Phosphatidylethanolamine transport via ABC system (n-C12:0, periplasm), encoded by WP_028273598.1 or WP_028274045.1 or WP_051258509.1.
- ATP [cytosol] + H2O [cytosol] + Phosphatidylethanolamine (ditetradecanoyl, n-C14:0) [cytosol] => ADP [cytosol] + H+ [cytosol] + Phosphate [cytosol] + Phosphatidylethanolamine (ditetradecanoyl, n-C14:0) [periplasm]. Phosphatidylethanolamine transport via ABC system (n-C14:0, periplasm), encoded by WP_028273598.1 or WP_051258509.1.
- ATP [cytosol] + H2O [cytosol] + Phosphatidylethanolamine (ditetradec-7-enoyl, n-C14:1) [cytosol] => ADP [cytosol] + H+ [cytosol] + Phosphate [cytosol] + Phosphatidylethanolamine (ditetradec-7-enoyl, n-C14:1) [periplasm]. Phosphatidylethanolamine transport via ABC system (n-C14:1, periplasm), encoded by WP_028273598.1 or WP_051258509.1.
- ATP [cytosol] + H2O [cytosol] + Phosphatidylethanolamine (dihexadecanoyl, n-C16:0) [cytosol] => ADP [cytosol] + H+ [cytosol] + Phosphate [cytosol] + Phosphatidylethanolamine (dihexadecanoyl, n-C16:0) [periplasm]. Phosphatidylethanolamine transport via ABC system (n-C16:0, periplasm), encoded by WP_028273598.1 or WP_028274045.1 or WP_051258509.1.
- ATP [cytosol] + H2O [cytosol] + Phosphatidylethanolamine (dioctadecanoyl, n-C18:0) [cytosol] => ADP [cytosol] + H+ [cytosol] + Phosphate [cytosol] + Phosphatidylethanolamine (dioctadecanoyl, n-C18:0) [periplasm]. Phosphatidylethanolamine transport via ABC system (n-C18:0, periplasm), encoded by WP_028273598.1 or WP_028274045.1 or WP_051258509.1.
- ATP [cytosol] + H2O [cytosol] + Phosphatidylethanolamine (dioctadec-11-enoyl, n-C18:1) [cytosol] => ADP [cytosol] + H+ [cytosol] + Phosphate [cytosol] + Phosphatidylethanolamine (dioctadec-11-enoyl, n-C18:1) [periplasm]. Phosphatidylethanolamine transport via ABC system (n-C18:1, periplasm), encoded by WP_028273598.1 or WP_028274045.1 or WP_051258509.1.
- ATP [cytosol] + H2O [cytosol] + Phosphatidylglycerol (didodecanoyl, n-C12:0) [cytosol] => ADP [cytosol] + H+ [cytosol] + Phosphate [cytosol] + Phosphatidylglycerol (didodecanoyl, n-C12:0) [periplasm]. Phosphatidylglycerol transport via ABC system (n-C12:0, periplasm), encoded by WP_028273598.1 or WP_051258509.1.
- ATP [cytosol] + H2O [cytosol] + Phosphatidylglycerol (ditetradecanoyl, n-C14:0) [cytosol] => ADP [cytosol] + H+ [cytosol] + Phosphate [cytosol] + Phosphatidylglycerol (ditetradecanoyl, n-C14:0) [periplasm]. Phosphatidylglycerol transport via ABC system (n-C14:0, periplasm), encoded by WP_028273598.1 or WP_051258509.1.
- ATP [cytosol] + H2O [cytosol] + Phosphatidylglycerol (dihexadec-9-enoyl, n-C16:1) [cytosol] => ADP [cytosol] + H+ [cytosol] + Phosphate [cytosol] + Phosphatidylglycerol (dihexadec-9-enoyl, n-C16:1) [periplasm]. Phosphatidylglycerol transport via ABC system (n-C16:1, periplasm), encoded by WP_028273598.1 or WP_051258509.1.
- ATP [cytosol] + H2O [cytosol] + Phosphatidylglycerol (dioctadecanoyl, n-C18:0) [cytosol] => ADP [cytosol] + H+ [cytosol] + Phosphate [cytosol] + Phosphatidylglycerol (dioctadecanoyl, n-C18:0) [periplasm]. Phosphatidylglycerol transport via ABC system (n-C18:0, periplasm), encoded by WP_028273598.1 or WP_051258509.1.
- ATP [cytosol] + H2O [cytosol] + Phosphatidylglycerol (dioctadec-11-enoyl, n-C18:1) [cytosol] => ADP [cytosol] + H+ [cytosol] + Phosphate [cytosol] + Phosphatidylglycerol (dioctadec-11-enoyl, n-C18:1) [periplasm]. Phosphatidylglycerol transport via ABC system (n-C18:1, periplasm), encoded by WP_028273598.1 or WP_051258509.1.
- ATP [cytosol] + H2O [cytosol] + Phosphatidylglycerophosphate (didodecanoyl, n-C12:0) [cytosol] => ADP [cytosol] + H+ [cytosol] + Phosphate [cytosol] + Phosphatidylglycerophosphate (didodecanoyl, n-C12:0) [periplasm]. Phosphatidylglycerophosphate transport via ABC system (n-C12:0, periplasm), encoded by WP_028273598.1 or WP_028274045.1 or WP_051258509.1.
- ATP [cytosol] + H2O [cytosol] + Phosphatidylglycerophosphate (dihexadec-9-enoyl, n-C16:1) [cytosol] => ADP [cytosol] + H+ [cytosol] + Phosphate [cytosol] + Phosphatidylglycerophosphate (dihexadec-9-enoyl, n-C16:1) [periplasm]. Phosphatidylglycerophosphate transport via ABC system (n-C16:1, periplasm), encoded by WP_028273598.1 or WP_028274045.1 or WP_051258509.1.
- Propanal [cytosol] <=> Propanal [periplasm]. Propanal transport via channel (periplasm), no gene assigned.
- H+ [periplasm] + Propionate (n-C3:0) [periplasm] => H+ [cytosol] + Propionate (n-C3:0) [cytosol]. H+/Propionate symporter (periplasm), no gene assigned.
- ATP [cytosol] + H2O [cytosol] + Putrescine [periplasm] => ADP [cytosol] + H+ [cytosol] + Phosphate [cytosol] + Putrescine [cytosol]. Putrescine transport via ABC system (periplasm) (EC 3.6.3.31), encoded by WP_028273414.1.
- ATP [cytosol] + H2O [cytosol] + D-Ribose [periplasm] => ADP [cytosol] + H+ [cytosol] + Phosphate [cytosol] + D-Ribose [cytosol]. D-ribose transport via ABC system (periplasm) (EC 3.6.3.17), encoded by WP_028274033.1.
- ATP [cytosol] + H2O [cytosol] + Salmochelin-S4 [cytosol] => ADP [cytosol] + H+ [cytosol] + Phosphate [cytosol] + Salmochelin-S4 [periplasm]. Salmochelin S4 transport via ABC system periplasm, encoded by WP_035445364.1.
- Phosphoenolpyruvate [cytosol] + Sucrose [periplasm] => Pyruvate [cytosol] + Sucrose 6-phosphate [cytosol]. Sucrose transport via PEP:Pyr  (periplasm), encoded by WP_028273149.1.
- Toluene [periplasm] <=> Toluene [cytosol]. Toluene transport via diffusion, no gene assigned.
- H+ [periplasm] + 4-Hydroxybenzoate [periplasm] <=> 4-Hydroxybenzoate [cytosol] + H+ [cytosol]. UHBZ1t LPAREN pp RPAREN, no gene assigned.
- H+ [periplasm] + L-Valine [periplasm] <=> H+ [cytosol] + L-Valine [cytosol]. L-valine reversible transport via proton symport (periplasm), no gene assigned.
- ATP [cytosol] + L-Cysteine [cytosol] + H2O [cytosol] => ADP [cytosol] + H+ [cytosol] + Phosphate [cytosol] + L-Cysteine [periplasm]. L-cysteine export via ABC system (cytoplasm to periplasm) (EC 3.6.3.21), encoded by WP_028274204.1 and WP_035445649.1.
- ATP [cytosol] + H2O [cytosol] + L-Cysteine [periplasm] => ADP [cytosol] + L-Cysteine [cytosol] + H+ [cytosol] + Phosphate [cytosol]. L-cysteine uptake via ABC system (periplasm) (EC 3.6.3.21), encoded by WP_028273154.1 and WP_028274141.1 and WP_028274142.1.
- ATP [cytosol] + Reduced glutathione [cytosol] + H2O [cytosol] => ADP [cytosol] + H+ [cytosol] + Phosphate [cytosol] + Reduced glutathione [periplasm]. Glutathione export via ABC system (cytoplasm to periplasm), encoded by WP_028273709.1 or (WP_028274204.1 and WP_035445649.1).
- ATP [cytosol] + H2O [cytosol] + Reduced glutathione [periplasm] => ADP [cytosol] + Reduced glutathione [cytosol] + H+ [cytosol] + Phosphate [cytosol]. Reduced glutathione via ABC system (periplasm), no gene assigned.
- H+ [periplasm] + Melibiose [periplasm] => H+ [cytosol] + Melibiose [cytosol]. Melibiose transport in via symport (periplasm), encoded by WP_051258373.1.
- Melibiose [cytosol] + H+ [periplasm] => H+ [cytosol] + Melibiose [periplasm]. Melibiose transport in via antiport (periplasm), no gene assigned.

Genes: WP_028274020.1, WP_028273820.1, WP_028273978.1, WP_028273640.1, WP_084172178.1, WP_028273612.1, WP_028274094.1, WP_028274095.1, WP_051258355.1, WP_028274564.1, WP_028274565.1, WP_028274204.1, WP_035445649.1, WP_028273154.1, WP_028274141.1, WP_028274142.1, WP_028273839.1, WP_084172035.1, WP_028273730.1, WP_028273709.1, WP_035445412.1, WP_028274634.1, WP_028274635.1, WP_028274636.1, WP_028274637.1, WP_051258373.1, WP_028273598.1, WP_051258509.1, WP_028274045.1, WP_028273414.1, WP_028274033.1, WP_035445364.1, WP_028273149.1

Subsystem: Transport, Inner Membrane